A KEGG organism pathway
Organism: Sulfurospirillum multivorans (Prokaryotes > Bacteria > Campylobacterota > Sulfurospirillum)
Derived from the reference map by orthology, which does not show that the pathway is active here.

Reaction sequence 1
1. D-Glucose 1-phosphate => dTDP-glucose. dTTP + D-Glucose 1-phosphate <=> Diphosphate + dTDP-glucose (R02328, EC 2.7.7.24). Catalysed by glucose-1-phosphate thymidylyltransferase: rfbA1 (SMUL_2487), rfbA2 (SMUL_2566).
2. dTDP-glucose => dTDP-4-oxo-6-deoxy-D-glucose. dTDP-glucose <=> dTDP-4-oxo-6-deoxy-D-glucose + H2O (R06513, EC 4.2.1.46). Catalysed by dTDP-glucose 4,6-dehydratase: rfbB1 (SMUL_2486), rfbB2 (SMUL_2563).
3. dTDP-4-oxo-6-deoxy-D-glucose <=> dTDP-4-dehydro-beta-L-rhamnose (R06514, EC 5.1.3.13). Catalysed by dTDP-4-dehydrorhamnose 3,5-epimerase: rfbC (SMUL_2565).
4. dTDP-4-dehydro-beta-L-rhamnose => dTDP-L-rhamnose. dTDP-L-rhamnose + NADP+ <=> dTDP-4-dehydro-beta-L-rhamnose + NADPH + H+ (R02777, EC 1.1.1.133). Catalysed by dTDP-4-dehydrorhamnose reductase: rfbD (SMUL_2564).

Further reactions
- dTDP-6-deoxy-beta-L-talose <=> dTDP-L-rhamnose (R10279, EC 5.1.3.25). Catalysed by dTDP-L-rhamnose 4-epimerase: SMUL_2472.

Name of this pathway: Polyketide sugar unit biosynthesis - Sulfurospirillum multivorans
KEGG pathway smul00523
Class: Metabolism > Metabolism of terpenoids and polyketides

Modules complete in this genome
- dTDP-L-Rha biosynthesis, Glc-1P => dTDP-L-Rha (M00793)
